XMP biosynthesis via salvage pathway in Romboutsia weinsteinii

Class: Purine metabolism. Proteins placed by automatic annotation (unreviewed entries).

Sub-pathway: XMP from xanthine
Step 1 of 1: xanthine phosphoribosyltransferase (EC 2.4.2.22). Genes: xpt (CHL78_002020, A0A371J9Q6)
  XMP + diphosphate = xanthine + 5-phospho-alpha-D-ribose 1-diphosphate [RHEA:10800]
